Lipoprotein biosynthesis (diacylglyceryl transfer) in Moheibacter sediminis

Class: Protein modification. Proteins placed by automatic annotation (unreviewed entries).

Member: phosphatidylglycerol--prolipoprotein diacylglyceryl transferase (EC 2.5.1.145). Genes: lgt (SAMN06296427_10840, A0A1W2C0G9)
  L-cysteinyl-[prolipoprotein] + a 1,2-diacyl-sn-glycero-3-phospho-(1'-sn-glycerol) = an S-1,2-diacyl-sn-glyceryl-L-cysteinyl-[prolipoprotein] + sn-glycerol 1-phosphate + H(+) [RHEA:56712]
